TRNA-queuosine biosynthesis in Lactococcus garvieae Lg2

Class: tRNA modification. Proteins placed by automatic annotation (unreviewed entries).

Member: tRNA-guanosine(34) preQ1 transglycosylase (EC 2.4.2.29). Genes: tgt (LCGL_1865, F9VG74)
  7-aminomethyl-7-carbaguanine + guanosine(34) in tRNA = 7-aminomethyl-7-carbaguanosine(34) in tRNA + guanine [RHEA:24104]
Member: S-adenosylmethionine:tRNA ribosyltransferase-isomerase (EC 2.4.99.17). Genes: queA (LCGL_1266, F9VEH5)
  7-aminomethyl-7-carbaguanosine(34) in tRNA + S-adenosyl-L-methionine = epoxyqueuosine(34) in tRNA + adenine + L-methionine + 2 H(+) [RHEA:32155]
Member: epoxyqueuosine reductase (EC 1.17.99.6). Genes: queH (LCGL_0840, F9VD99)
  epoxyqueuosine(34) in tRNA + AH2 = queuosine(34) in tRNA + A + H2O [RHEA:32159]
